Organism: Rattus norvegicus (translated from human by orthology)

Regulation collected from pathway and interaction resources:
1. Srebf1 (Sterol regulatory element-binding protein 1) induces transcription of [this gene product] [ExTRI, GEREDB, NTNU.Curated; PMID 20385813, 21547936]
2. Mlxipl induces transcription of [this gene product] [ExTRI, NTNU.Curated; PMID 22338072]
3. Nr1h3 induces transcription of [this gene product] [NTNU.Curated; PMID 21547936]

Target: Pnpla3
Identifier: D3Z9J9